One subsystem of Gut microbiome atlas model msp_0254, a genome-scale metabolic model of unclassified Lachnoclostridium (metagenomic species pangenome msp_0254): 7 reactions.
The model file names no subsystems; reactions are grouped by the subsystem or pathway that their identifiers have in BiGG, VMH, KEGG or MetaCyc, so a group may be only a fragment of its pathway.

1. butyraldehyde:NAD+ oxidoreductase (CoA-acetylating), EC 1.2.1.10, 1.2.1.57
   NAD + CoA + Butanal -> NADH + H+ + Butyryl-CoA  (cytosol)

2. Butanoyl-CoA:orthophosphate butanoyltransferase, EC 2.3.1.19
   Phosphate + H+ + Butyryl-CoA <-> CoA + Butanoylphosphate  (cytosol)

3. ATP:butyrate 1-phosphotransferase, EC 2.7.2.7
   ADP + Butanoylphosphate -> ATP + H+ + Butyrate  (cytosol)

4. 4-Hydroxybutanoate:NAD+ oxidoreductase, EC 1.1.1.61
   NADH + H+ + 4-Oxobutanoate -> NAD + 4-Hydroxybutanoate  (cytosol)

5. acetyl-CoA: 4-hydroxybutanoate CoA transferase, EC 2.8.3.-
   Acetyl-CoA + 4-Hydroxybutanoate <-> Acetate + 4-Hydroxybutyryl-CoA  (cytosol)

6. 4-hydroxybutyryl-CoA dehydratase, EC 4.2.1.120
   4-Hydroxybutyryl-CoA <-> H2O + 3-Butenoyl-CoA  (cytosol)

7. Vinylacetyl-CoA delta3-delta2-isomerase, EC 5.3.3.3
   3-Butenoyl-CoA <-> Crotonyl-CoA  (cytosol)

Subsystem: Butanoate metabolism